# Galactose metabolism - Mycolicibacterium gadium
KEGG pathway mgad00052
Organism: Mycolicibacterium gadium (Prokaryotes > Bacteria > Actinomycetota > Mycolicibacterium)
The steps and any description are KEGG's general ones. This genome's genes are matched to them by orthology.
Class: Metabolism > Carbohydrate metabolism

## UDP-Galf biosynthesis, UDP-Glc => UDP-Galf (module M01004, complete in this genome)
1. UDP-glucose <=> UDP-alpha-D-galactose (R00291, EC 5.1.3.2). Catalysed by UDP-glucose 4-epimerase: MGAD_27820, MGAD_35240, MGAD_38420, MGAD_49280.
2. UDP-alpha-D-galactose <=> UDP-alpha-D-galactofuranose (R00505, EC 5.4.99.9). Catalysed by UDP-galactopyranose mutase: glf (MGAD_40680).

## Further reactions
D-Galactose <=> alpha-D-Galactose (R10619, EC 5.1.3.3). Catalysed by aldose 1-epimerase: MGAD_47540.
D-Tagatose 6-phosphate <=> D-Tagatose 1,6-bisphosphate. D-Tagatose 6-phosphate + ATP <=> D-Tagatose 1,6-bisphosphate + ADP (R03236, EC 2.7.1.11). Catalysed by 6-phosphofructokinase 2: pfkB (MGAD_22440); ATP-dependent phosphofructokinase / diphosphate-dependent phosphofructokinase: pfkA (MGAD_18490).
D-Tagatose 6-phosphate <=> D-Tagatose 1,6-bisphosphate. CTP + D-Tagatose 6-phosphate <=> CDP + D-Tagatose 1,6-bisphosphate (R03237, EC 2.7.1.11). Catalysed by 6-phosphofructokinase 2: pfkB.
D-Tagatose 6-phosphate <=> D-Tagatose 1,6-bisphosphate. UTP + D-Tagatose 6-phosphate <=> UDP + D-Tagatose 1,6-bisphosphate (R03238, EC 2.7.1.11). Catalysed by 6-phosphofructokinase 2: pfkB.
D-Tagatose 6-phosphate <=> D-Tagatose 1,6-bisphosphate. ITP + D-Tagatose 6-phosphate <=> IDP + D-Tagatose 1,6-bisphosphate (R03239, EC 2.7.1.11). Catalysed by 6-phosphofructokinase 2: pfkB.
alpha-D-Glucose <=> alpha-D-Glucose 6-phosphate. ATP + alpha-D-Glucose <=> ADP + alpha-D-Glucose 6-phosphate (R01786, EC 2.7.1.2). Catalysed by glucokinase: MGAD_28610.
Sucrose => D-Glucose + D-Fructose. Sucrose + H2O <=> D-Fructose + D-Glucose (R00801, EC 3.2.1.20). Catalysed by alpha-glucosidase: MGAD_58130.
D-Glucose 1-phosphate <=> UDP-glucose. UTP + D-Glucose 1-phosphate <=> Diphosphate + UDP-glucose (R00289, EC 2.7.7.9). Catalysed by UTP--glucose-1-phosphate uridylyltransferase: galU (MGAD_32570).
D-Glucose 1-phosphate <=> alpha-D-Glucose 6-phosphate (R00959, EC 5.4.2.2). Catalysed by phosphoglucomutase: pgm (MGAD_20280).

## Compounds on the reference map, across all species
UDP-glucose; D-Glucose; UDP-alpha-D-galactose; D-Fructose 6-phosphate; Sucrose; D-Fructose; D-Glucose 1-phosphate; Glycerone phosphate; Glycerol; D-Glyceraldehyde 3-phosphate; D-Galactose; myo-Inositol; D-Mannose; Lactose; alpha-D-Glucose; alpha-D-Galactose 1-phosphate; Raffinose; D-Glyceraldehyde; alpha-D-Glucose 6-phosphate; D-Sorbitol; D-Tagatose; D-Galactonate; alpha-D-Galactose; D-Tagatose 6-phosphate; D-Galactose 6-phosphate; N-Acetyl-D-galactosamine; 2-Dehydro-3-deoxy-D-galactonate; alpha-D-Galactosyl-(1->3)-1D-myo-inositol; 2-Dehydro-3-deoxy-6-phospho-D-galactonate; Stachyose; Galactitol; D-Galactosamine; D-Galactono-1,5-lactone; D-Galactono-1,4-lactone; UDP-alpha-D-galactofuranose; D-Tagatose 1,6-bisphosphate; Lactose 6'-phosphate; Melibiitol; Epimelibiose; 3-beta-D-Galactosyl-sn-glycerol; Melibiose; D-Gal alpha 1->6D-Gal alpha 1->6D-Glucose; Galactan; Galactitol 1-phosphate; N-Acetyl-D-galactosamine 6-phosphate; D-Galactosamine 6-phosphate

## Modules complete in this genome
UDP-Galf biosynthesis, UDP-Glc => UDP-Galf (M01004)

## Related pathways
Glycolysis / Gluconeogenesis; Pentose phosphate pathway; Pentose and glucuronate interconversions; Fructose and mannose metabolism; Amino sugar and nucleotide sugar metabolism
